Organism: Bisgaardia hudsonensis M327992, genome GCF_013377195.1 (Gammaproteobacteria); 10 of 18 orthologous groups of one pathway present.

- Pgi, Glucose-6-phosphate isomerase (COG0166; EC 5.3.1.9): A6A11_RS06325 (WP_132022446.1, 548 aa)
- PfkA, 6-phosphofructokinase, ATP- or PPi-dependent (COG0205; EC 2.7.1.11;EC 2.7.1.90): A6A11_RS08350 (WP_132024192.1, 320 aa)
- RbsK, 6-phosphofructokinase, ribokinase family (COG0524; EC 2.7.1.11): A6A11_RS01255 (WP_132024043.1, 310 aa), A6A11_RS03080 (WP_132021877.1, 637 aa), A6A11_RS06805 (WP_132023230.1, 307 aa)
- Fba, Fructose bisphosphate aldolase, class II (COG0191; EC 4.1.2.13): A6A11_RS00530 (WP_132023789.1, 359 aa)
- TpiA, Triosephosphate isomerase (COG0149; EC 5.3.1.1): A6A11_RS08700 (WP_132024333.1, 255 aa)
- GapA, Glyceraldehyde-3-phosphate dehydrogenase (COG0057; EC 1.2.1.12): A6A11_RS08160 (WP_132025070.1, 334 aa)
- Pgk, 3-phosphoglycerate kinase (COG0126; EC 2.7.2.3): A6A11_RS00525 (WP_132023787.1, 390 aa)
- GpmA, Phosphoglycerate mutase, BPG-dependent (COG0588; EC 5.4.2.11): A6A11_RS00370 (WP_132023729.1, 227 aa)
- Eno, Enolase (COG0148; EC 4.2.1.11): A6A11_RS08480 (WP_132024245.1, 433 aa)
- PykF, Pyruvate kinase (COG0469; EC 2.7.1.40): A6A11_RS06020 (WP_132022601.1, 479 aa)
Not found in this genome: Glk (COG0837), Hxk (COG5026), OxdD (COG2140), Pfk2 (COG4809), Fba1 (COG3588), FbaB (COG1830), GpmI (COG0696), ApgM (COG3635)

Pathway or system: Glycolysis.
